AGORA2 Clostridium cochlearium NCTC13027: Vitamin B6 metabolism
Organism: Clostridium cochlearium NCTC13027
6 reactions and 3 genes.

1. 4-Hydroxy-L-threonine synthase, EC 4.2.3.1
   H2O + O-Phospho-4-hydroxy-L-threonine -> 4-Hydroxy-L-threonine + phosphate  (cytosol)
   Genes: thrC or thrC

2. Erythrose 4-phosphate dehydrogenase, EC 1.2.1.72
   D-Erythrose 4-phosphate + H2O + NAD+ <-> 4-Phospho-D-erythronate + 2 H+ + NADH  (cytosol)
   Genes: gap

3. Pyridoxine biosynthesis glutamine amidotransferase, EC 2.4.2.-
   Glyceraldehyde 3-phosphate + L-glutamine + D-ribulose 5-phosphate(2-) -> L-glutamate + 3 H2O + H+ + phosphate + Pyridoxal 5-phosphate  (cytosol)

4. Pyridoxamine Kinase, EC 2.7.1.35
   ATP + Pyridoxamine -> ADP + H+ + Pyridoxamine 5-phosphate  (cytosol)
   Genes: CKV72_RS01865

5. Pyridoxal Kinase, EC 2.7.1.35
   ATP + Pyridoxal -> ADP + H+ + Pyridoxal 5-phosphate  (cytosol)
   Genes: CKV72_RS01865

6. Pyridoxine Kinase, EC 2.7.1.35
   ATP + Pyridoxine -> ADP + H+ + Pyridoxine 5-phosphate  (cytosol)
   Genes: CKV72_RS01865